Organism: Paraburkholderia polaris. Proteins placed by automatic annotation (unreviewed entries).

Member: phosphatidylglycerol--prolipoprotein diacylglyceryl transferase (EC 2.5.1.145). Genes: lgt (HHL24_25825, A0A848IG46)
  L-cysteinyl-[prolipoprotein] + a 1,2-diacyl-sn-glycero-3-phospho-(1'-sn-glycerol) = an S-1,2-diacyl-sn-glyceryl-L-cysteinyl-[prolipoprotein] + sn-glycerol 1-phosphate + H(+) [RHEA:56712]

Pathway: lipoprotein biosynthesis (diacylglyceryl transfer) (protein modification) in Paraburkholderia polaris.
